# RNA processing > pre-mRNA splicing > spliceosome-associated non-snRNP MOS4-associated complex (MAC) > associated components > component ISY1/MAC8

Organism: Elaeis guineensis
Source: MapMan bin assignment (PLAZA 5.0)

Genes assigned to this bin (2):
- p5.00_sc00120_p0031
- p5.00_sc00012_p0134

Identifier: 16.2.5.2.4
Parent bin: RNA processing > pre-mRNA splicing > spliceosome-associated non-snRNP MOS4-associated complex (MAC) > associated components
